Phenylacetate degradation in Bacteroides helcogenes P 36-108

Class: Aromatic compound metabolism. Proteins placed by automatic annotation (unreviewed entries).

Member: phenylacetate--CoA ligase (EC 6.2.1.30). Genes: Bache_2832 (E6SNN5), Bache_2134 (E6SRK0)
  2-phenylacetate + ATP + CoA = phenylacetyl-CoA + AMP + diphosphate [RHEA:20956]
